Inorganic nutrients metabolism

Organism: Oryza meyeriana var. granulata
Source: Plant Reactome R-OGR-5368291; GO: metabolic process (GO:0008152)

Inferred computationally, by protein orthology, from the curated rice pathway; names of forms and residue numbers follow that pathway's proteins.

Parent pathway: Metabolism and regulation
Sub-pathways:
- Ammonia assimilation cycle
- Cyanate degradation
- Nitrate assimilation
- Sulfate activation for sulfonation
- Response to iron deficiency

Genes (sub-pathways included) (158): GrLcomp100915_c0_seq1, GrLcomp100946_c0_seq1, GrLcomp100972_c0_seq1, GrLcomp102526_c0_seq1, GrLcomp102526_c0_seq3, GrLcomp102577_c0_seq1, GrLcomp102577_c0_seq2, GrLcomp102577_c0_seq3, GrLcomp102577_c0_seq4, GrLcomp102577_c0_seq5, GrLcomp102577_c0_seq6, GrLcomp102577_c0_seq7, GrLcomp103022_c0_seq1, GrLcomp103022_c0_seq2, GrLcomp103843_c0_seq1, GrLcomp103843_c0_seq2, GrLcomp104155_c0_seq1, GrLcomp104417_c0_seq1, GrLcomp104417_c0_seq2, GrLcomp104417_c0_seq3, GrLcomp104417_c0_seq4, GrLcomp104417_c0_seq5, GrLcomp104417_c0_seq6, GrLcomp104417_c0_seq7, GrLcomp104417_c0_seq8, GrLcomp104977_c1_seq1, GrLcomp104977_c1_seq2, GrLcomp105078_c0_seq1, GrLcomp105815_c0_seq1, GrLcomp105865_c0_seq1, GrLcomp105865_c0_seq3, GrLcomp106329_c1_seq1, GrLcomp106329_c1_seq2, GrLcomp106329_c1_seq3, GrLcomp106329_c1_seq4, GrLcomp106329_c1_seq5, GrLcomp106329_c1_seq6, GrLcomp106329_c1_seq7, GrLcomp106329_c1_seq8, GrLcomp106736_c0_seq18, GrLcomp106736_c0_seq22, GrLcomp107198_c1_seq1, GrLcomp107198_c1_seq10, GrLcomp107198_c1_seq11, GrLcomp107198_c1_seq17, GrLcomp107198_c1_seq2, GrLcomp107198_c1_seq21, GrLcomp107198_c1_seq3, GrLcomp107198_c1_seq4, GrLcomp107198_c1_seq5, GrLcomp107198_c1_seq6, GrLcomp107198_c1_seq7, GrLcomp107198_c1_seq8, GrLcomp107198_c1_seq9, GrLcomp107648_c0_seq1, GrLcomp107648_c0_seq2, GrLcomp107648_c0_seq3, GrLcomp107648_c0_seq4, GrLcomp107932_c0_seq1, GrLcomp107932_c0_seq2, GrLcomp107932_c0_seq3, GrLcomp107932_c0_seq4, GrLcomp108101_c0_seq2, GrLcomp108415_c0_seq2, GrLcomp108415_c0_seq4, GrLcomp108851_c0_seq1, GrLcomp108851_c0_seq3, GrLcomp109616_c0_seq1, GrLcomp109616_c0_seq10, GrLcomp109616_c0_seq11, GrLcomp109616_c0_seq12, GrLcomp109616_c0_seq13, GrLcomp109616_c0_seq2, GrLcomp109616_c0_seq3, GrLcomp109616_c0_seq4, GrLcomp109616_c0_seq5, GrLcomp109616_c0_seq6, GrLcomp109616_c0_seq7, GrLcomp109616_c0_seq8, GrLcomp109616_c0_seq9, GrLcomp109620_c0_seq24, GrLcomp109620_c0_seq25, GrLcomp109620_c0_seq31, GrLcomp109664_c0_seq1, GrLcomp109664_c0_seq10, GrLcomp109664_c0_seq11, GrLcomp109664_c0_seq12, GrLcomp109664_c0_seq13, GrLcomp109664_c0_seq14, GrLcomp109664_c0_seq2, GrLcomp109664_c0_seq3, GrLcomp109664_c0_seq4, GrLcomp109664_c0_seq5, GrLcomp109664_c0_seq6, GrLcomp109664_c0_seq7, GrLcomp109664_c0_seq8, GrLcomp109664_c0_seq9, GrLcomp109885_c0_seq1, GrLcomp109885_c0_seq10, GrLcomp109885_c0_seq11, GrLcomp109885_c0_seq15, GrLcomp109885_c0_seq17, GrLcomp109885_c0_seq19, GrLcomp109885_c0_seq23, GrLcomp109885_c0_seq27, GrLcomp109885_c0_seq28, GrLcomp109885_c0_seq3, GrLcomp109885_c0_seq31, GrLcomp109885_c0_seq4, GrLcomp109885_c0_seq5, GrLcomp109885_c0_seq9, GrLcomp110022_c0_seq14, GrLcomp110212_c0_seq58, GrLcomp112789_c0_seq1, GrLcomp114009_c0_seq1, GrLcomp1493371_c0_seq1, GrLcomp1891442_c0_seq1, GrLcomp19227_c0_seq1, GrLcomp2228726_c0_seq1, GrLcomp23293_c0_seq1, GrLcomp30240_c0_seq1, GrLcomp35063_c0_seq1, GrLcomp39936_c0_seq1, GrLcomp45158_c0_seq1, GrLcomp46887_c0_seq1, GrLcomp46887_c0_seq2, GrLcomp53593_c0_seq1, GrLcomp53593_c0_seq2, GrLcomp57468_c0_seq1, GrLcomp59653_c0_seq1, GrLcomp61457_c0_seq1, GrLcomp61457_c0_seq2, GrLcomp61844_c0_seq1, GrLcomp61889_c0_seq1, GrLcomp69064_c0_seq1, GrLcomp7040_c0_seq1, GrLcomp72621_c0_seq1, GrLcomp78008_c0_seq1, GrLcomp78017_c0_seq1, GrLcomp80341_c0_seq1, GrLcomp80341_c0_seq2, GrLcomp83178_c0_seq1, GrLcomp85565_c0_seq1, GrLcomp88439_c0_seq1, GrLcomp88439_c0_seq2, GrLcomp88439_c0_seq3, GrLcomp902600_c0_seq1, GrLcomp92869_c0_seq1, GrLcomp93116_c0_seq1, GrLcomp97352_c0_seq1, GrLcomp97352_c0_seq2, GrLcomp98349_c0_seq1, GrLcomp98819_c0_seq1, GrLcomp98819_c0_seq2, GrLcomp98819_c0_seq3, GrLcomp98819_c0_seq4, GrLcomp99068_c0_seq1, GrLcomp99068_c0_seq2